# Protein biosynthesis > ribosome biogenesis > large ribosomal subunit (LSU) > LSU proteome > component RPL38

Organism: Elaeis guineensis
Source: MapMan bin assignment (PLAZA 5.0)

Genes assigned to this bin (1):
- p5.00_sc00276_p0007

Identifier: 17.1.2.1.41
Parent bin: Protein biosynthesis > ribosome biogenesis > large ribosomal subunit (LSU) > LSU proteome
